Organism: Ferrovum myxofaciens, genome GCF_013181415.1 (Betaproteobacteria); 1 of 11 orthologous groups of one pathway present.

- NrdA, Ribonucleotide reductase alpha subunit (COG0209; EC 1.17.4.1): HO274_RS10080 (WP_062188298.1, 712 aa)
Not found in this genome: Cdd (COG0295), SsnA (COG0402), Upp (COG0035), PyrR (COG2065), Udk (COG0572), DeoA (COG0213), NrdB (COG0208), Tdk (COG1435), Udp (COG2820), URH1 (COG1957)

Pathway or system: Pyrimidine salvage.
